Organism: Pan troglodytes

Ligands in cell-cell communication lists:
APOE (Apolipoprotein E): listed by ConnectomeDB2025; inferred from the human pair; PMID 9832610
DKK1: listed by ConnectomeDB2025; inferred from the human pair; PMID 11448771
SELENOP: listed by ConnectomeDB2025; inferred from the human pair; PMID 37166989
SOST: listed by ConnectomeDB2025; inferred from the human pair; PMID 15778503
TGM2: listed by ConnectomeDB2025; inferred from the human pair; PMID 18405667
WNT1: listed by ConnectomeDB2025; inferred from the human pair; PMID 11336703, 33545636
WNT10B: listed by ConnectomeDB2025; inferred from the human pair; PMID 25802278
WNT16: listed by ConnectomeDB2025; inferred from the human pair; PMID 26861315
WNT2 (Protein Wnt-2): listed by ConnectomeDB2025; inferred from the human pair; PMID 33545636
WNT3: listed by ConnectomeDB2025; inferred from the human pair; PMID 33236989
WNT3A: listed by ConnectomeDB2025; inferred from the human pair; PMID 11336703
WNT4: listed by ConnectomeDB2025; inferred from the human pair; PMID 31216173
WNT5A: listed by ConnectomeDB2025; inferred from the human pair; PMID 35295855
WNT7A (Protein Wnt-7a): listed by ConnectomeDB2025; inferred from the human pair; PMID 30304675
WNT7B: listed by ConnectomeDB2025; inferred from the human pair; PMID 15923619, 33545636
WNT9A: listed by ConnectomeDB2025; inferred from the human pair; PMID 33545636
WNT9B: listed by ConnectomeDB2025; inferred from the human pair; PMID 22433869

Receptor: LRP5